Organism: Paenibacillus xylanivorans. Proteins placed by automatic annotation (unreviewed entries).

Sub-pathway: NH(3) and pyruvate from L-alanine
Step 1 of 1: alanine dehydrogenase (EC 1.4.1.1). Genes: AMS66_24835 (A0A0N0UGV8)
  L-alanine + NAD(+) + H2O = pyruvate + NH4(+) + NADH + H(+) [RHEA:18405]

Pathway: L-alanine degradation via dehydrogenase pathway (amino-acid degradation) in Paenibacillus xylanivorans.
